9541 (GEMsforTrophicLevels): Cholesterol biosynthesis 2
Organism: Macaca fascicularis
4 reactions and 3 genes.

reaction | equation | compartment | EC | gene rule | PMID
HMR_1533 | 5alpha-cholesta-7,24-dien-3beta-ol + H+ + NADPH -> lathosterol + NADP+ | cytosol | 1.3.1.72 | DHCR24 | 7946524
HMR 1557 | H+ + lathosterol + NADH + O2 -> 2 H2O + NAD+ + provitamin D3 | cytosol | 1.14.21.6 | SC5D | 11731337, 7946524
Cholesterol:NADP+ Delta7-Oxidoreductase | H+ + NADPH + provitamin D3 -> cholesterol + NADP+ | cytosol | 1.3.1.21 | DHCR7 | 15670717, 7946524, 9465114
HMR_1558 | H+ + lathosterol + NADPH + O2 -> 2 H2O + NADP+ + provitamin D3 | cytosol | 1.14.21.6 | SC5D | 11731337, 7946524